# Cysteine and methionine metabolism - Archaeoglobus profundus
KEGG pathway apo00270
Organism: Archaeoglobus profundus (Prokaryotes > Archaea > Methanobacteriota > Archaeoglobus)
Derived from the reference map by orthology, which does not show that the pathway is active here.
Class: Metabolism > Amino acid metabolism

Cysteine and methionine are sulfur-containing amino acids. Cysteine is synthesized from serine through different pathways in different organism groups. In bacteria and plants, cysteine is converted from serine (via acetylserine) by transfer of hydrogen sulfide. In animals, methionine-derived homocysteine is used as sulfur source and its condensation product with serine (cystathionine) is converted to cysteine. Cysteine is metabolized to pyruvate in multiple routes. Methionine is an essential amino acid, which animals cannot synthesize. In bacteria and plants, methionine is synthesized from aspartate. S-Adenosylmethionine (SAM), synthesized from methionine and ATP, is a methyl group donor in many important transfer reactions including DNA methylation for regulation of gene expression. SAM may also be used to regenerate methionine in the methionine salvage pathway.

Methionine biosynthesis, aspartate => homoserine => methionine (module M00017, partly present)
(1) L-Aspartate => 4-Phospho-L-aspartate. ATP + L-Aspartate <=> ADP + 4-Phospho-L-aspartate (R00480, EC 2.7.2.4). Catalysed by aspartate kinase: Arcpr_0708.
(2) 4-Phospho-L-aspartate => L-Aspartate 4-semialdehyde. L-Aspartate 4-semialdehyde + Orthophosphate + NADP+ <=> 4-Phospho-L-aspartate + NADPH + H+ (R02291, EC 1.2.1.11). Catalysed by aspartate-semialdehyde dehydrogenase: Arcpr_1818.
(3) L-Aspartate 4-semialdehyde <=> L-Homoserine. L-Homoserine + NAD+ <=> L-Aspartate 4-semialdehyde + NADH + H+ (R01773, EC 1.1.1.3). Catalysed by homoserine dehydrogenase: Arcpr_0276. Alternatively: L-Homoserine + NADP+ <=> L-Aspartate 4-semialdehyde + NADPH + H+ (R01775, EC 1.1.1.3). Catalysed by homoserine dehydrogenase: Arcpr_0276.
(4) L-Homoserine <=> O-Succinyl-L-homoserine. Reaction R01777. No gene is listed for this step.
(5) O-Succinyl-L-homoserine => L-Cystathionine. Reaction R03260. No gene is listed for this step.
(6) From the product of step 3: L-Homoserine => O-Phospho-L-homoserine. Reaction R01771. No gene is listed for this step.
(7) O-Phospho-L-homoserine => L-Cystathionine. Reaction R13363. No gene is listed for this step.
(8) L-Cystathionine => L-Homocysteine. Reaction R01286. No gene is listed for this step.
(9) L-Homocysteine => L-Methionine. 5-Methyltetrahydropteroyltri-L-glutamate + L-Homocysteine <=> Tetrahydropteroyltri-L-glutamate + L-Methionine (R04405, EC 2.1.1.14). Catalysed by 5-methyltetrahydropteroyltriglutamate--homocysteine methyltransferase: Arcpr_0042, Arcpr_0043.

Methionine degradation (module M00035, partly present)
(1) L-Methionine => S-Adenosyl-L-methionine. Orthophosphate + Diphosphate + S-Adenosyl-L-methionine <=> ATP + L-Methionine + H2O (R00177, EC 2.5.1.6). Catalysed by S-adenosylmethionine synthetase: Arcpr_1041.
(2) S-Adenosyl-L-methionine => S-Adenosyl-L-homocysteine. S-Adenosyl-L-methionine + DNA cytosine <=> S-Adenosyl-L-homocysteine + 5-Methylcytosine in DNA (R04858, EC 2.1.1.37). Catalysed by DNA (cytosine-5)-methyltransferase 1: Arcpr_0378.
(3) S-Adenosyl-L-homocysteine => L-Homocysteine. S-Adenosyl-L-homocysteine + H2O <=> Adenosine + L-Homocysteine (R00192, EC 3.13.2.1). Catalysed by adenosylhomocysteinase: Arcpr_1447.
(4) L-Serine + L-Homocysteine => L-Cystathionine. Reaction R01290. No gene is listed for this step.

Further reactions
S-Adenosyl-L-methionine => S-Adenosylmethioninamine. S-Adenosyl-L-methionine + H+ <=> S-Adenosylmethioninamine + CO2 (R00178, EC 4.1.1.50). Catalysed by S-adenosylmethionine decarboxylase: Arcpr_1302.
S-Adenosylmethioninamine => 5'-Methylthioadenosine. S-Adenosylmethioninamine + Putrescine <=> 5'-Methylthioadenosine + Spermidine (R01920, EC 2.5.1.16). Catalysed by spermidine synthase: Arcpr_0174.
5'-Methylthioadenosine => S-Methyl-5-thio-D-ribose 1-phosphate. 5'-Methylthioadenosine + Orthophosphate <=> Adenine + S-Methyl-5-thio-D-ribose 1-phosphate (R01402, EC 2.4.2.28). Catalysed by 5'-methylthioadenosine phosphorylase: Arcpr_1007.
S-Methyl-5-thio-D-ribose 1-phosphate <=> S-Methyl-5-thio-D-ribulose 1-phosphate (R04420, EC 5.3.1.23). Catalysed by methylthioribose-1-phosphate isomerase: Arcpr_0136.
5'-Methylthioadenosine => 5'-S-Methyl-5'-thioinosine. 5'-Methylthioadenosine + H2O <=> 5'-S-Methyl-5'-thioinosine + Ammonia (R09660, EC 3.5.4.31). Catalysed by 5-methylthioadenosine/S-adenosylhomocysteine deaminase: Arcpr_0147.
L-Aspartate 4-semialdehyde => L-Homocysteine. Hydrogen sulfide + L-Aspartate 4-semialdehyde + 2 Reduced ferredoxin + 2 H+ <=> L-Homocysteine + H2O + 2 Oxidized ferredoxin (R12505, EC 2.8.1.16). Catalysed by L-aspartate semialdehyde sulfurtransferase: Arcpr_1399; L-aspartate semialdehyde sulfurtransferase ferredoxin: Arcpr_1400, Arcpr_0712.
S-Inosyl-L-homocysteine => S-Adenosyl-L-homocysteine. S-Adenosyl-L-homocysteine + H2O <=> S-Inosyl-L-homocysteine + Ammonia (R00193, EC 3.5.4.28). Catalysed by 5-methylthioadenosine/S-adenosylhomocysteine deaminase: Arcpr_0147.
2-Oxobutanoate <=> (S)-2-Aminobutanoate. (S)-2-Aminobutanoate + 2-Oxoglutarate <=> 2-Oxobutanoate + L-Glutamate (R10991, EC 2.6.1.42). Catalysed by branched-chain amino acid aminotransferase: Arcpr_0274.
3-Sulfino-L-alanine => 3-Sulfinylpyruvate. 3-Sulfino-L-alanine + 2-Oxoglutarate <=> 3-Sulfinylpyruvate + L-Glutamate (R02619, EC 2.6.1.1). Catalysed by aspartate aminotransferase: Arcpr_1434, Arcpr_0528.
L-Cysteine <=> Mercaptopyruvate. L-Cysteine + 2-Oxoglutarate <=> Mercaptopyruvate + Glutamate (R00896, EC 2.6.1.1). Catalysed by aspartate aminotransferase: Arcpr_1434, Arcpr_0528.
L-Cysteate <=> 3-Sulfopyruvate. L-Cysteate + 2-Oxoglutarate <=> 3-Sulfopyruvate + L-Glutamate (R02433, EC 2.6.1.1). Catalysed by aspartate aminotransferase: Arcpr_1434, Arcpr_0528.
L-Cysteine <=> D-Cysteine (R00903, EC 5.1.1.10). Catalysed by amino-acid racemase: Arcpr_0170.
3-Phosphonooxypyruvate <=> 3-Phospho-D-glycerate. 3-Phospho-D-glycerate + NAD+ <=> 3-Phosphonooxypyruvate + NADH + H+ (R01513, EC 1.1.1.95). Catalysed by D-3-phosphoglycerate dehydrogenase / 2-oxoglutarate reductase: Arcpr_0691.
(2R)-3-Sulfolactate <=> 3-Sulfopyruvate. (2R)-3-Sulfolactate + NAD+ <=> 3-Sulfopyruvate + NADH + H+ (R07136, EC 1.1.1.37). Catalysed by malate dehydrogenase: Arcpr_0622.

Compounds on the reference map, across all species
S-Adenosyl-L-methionine; S-Adenosyl-L-homocysteine; Pyruvate; L-Alanine; L-Aspartate; Glutathione; Sulfate; L-Serine; L-Methionine; Sulfite; L-Cysteine; 2-Oxobutanoate; L-Homocysteine; 5'-Methylthioadenosine; 3-Phospho-D-glycerate; L-Homoserine; Hydrogen sulfide; Methanethiol; L-Aspartate 4-semialdehyde; L-Cystine; L-Cysteate; 3-Sulfino-L-alanine; D-Cysteine; Mercaptopyruvate; O-Acetyl-L-serine; O-Phospho-L-serine; O-Acetyl-L-homoserine; O-Phospho-L-homoserine; O-Succinyl-L-homoserine; S-Adenosylmethioninamine; 4-Methylthio-2-oxobutanoic acid; 1-Aminocyclopropane-1-carboxylate; L-Homocystine; Thiocysteine; Dehydroalanine; L-Cystathionine; (S)-2-Aminobutanoate; L-Methionine S-oxide; 4-Phospho-L-aspartate; 5-Methylthio-D-ribose; N-Formylmethionine; 3-Phosphonooxypyruvate; S-Inosyl-L-homocysteine; S-Ribosyl-L-homocysteine; S-Methyl-5-thio-D-ribose 1-phosphate; S-Methyl-5-thio-D-ribulose 1-phosphate; Nicotianamine; Aminoacyl-L-methionine; S-Glutathionyl-L-cysteine; 3-Sulfinylpyruvate; 3-Sulfopyruvate; 3-Mercaptolactate; S-Sulfo-L-cysteine; Ethylene; 3-(Methylthio)propanoate; Sulfur dioxide; 1-Deoxy-D-xylulose 5-phosphate; HSO3-; (S)-3-Sulfolactate; (2R)-3-Sulfolactate; 1,2-Dihydroxy-5-(methylthio)pent-1-en-3-one; 2,3-Diketo-5-methylthiopentyl-1-phosphate; 2-Hydroxy-3-keto-5-methylthiopentenyl-1-phosphate; N-Acyl-L-homoserine lactone; 5'-S-Methyl-5'-thioinosine; gamma-L-Glutamyl-L-2-aminobutyrate; Ophthalmate; S-Methyl-1-thio-D-xylulose 5-phosphate

Related pathways
Glycolysis / Gluconeogenesis; Alanine, aspartate and glutamate metabolism; Glycine, serine and threonine metabolism; Valine, leucine and isoleucine biosynthesis; Glutathione metabolism; Pyruvate metabolism; Propanoate metabolism; Pantothenate and CoA biosynthesis; Terpenoid backbone biosynthesis; Sulfur metabolism
